DTTP biosynthesis in Sphingobium yanoikuyae ATCC 51230

Class: Pyrimidine metabolism. Proteins placed by automatic annotation (unreviewed entries).

Member: thymidylate synthase (EC 2.1.1.45). Genes: thyA (HMPREF9718_03939, K9D7H5)
  dUMP + (6R)-5,10-methylene-5,6,7,8-tetrahydrofolate = 7,8-dihydrofolate + dTMP [RHEA:12104]
